# Arginine and proline metabolism - Clostridium scatologenes
KEGG pathway csq00330
Organism: Clostridium scatologenes (Prokaryotes > Bacteria > Clostridia > Clostridium)
Derived from the reference map by orthology, which does not show that the pathway is active here.
Class: Metabolism > Amino acid metabolism

## Proline biosynthesis, glutamate => proline (module M00015, complete in this genome)
1) L-Glutamate => L-Glutamyl 5-phosphate. ATP + L-Glutamate <=> ADP + L-Glutamyl 5-phosphate (R00239, EC 2.7.2.11). Catalysed by glutamate 5-kinase: CSCA_1175.
2) L-Glutamyl 5-phosphate => L-Glutamate 5-semialdehyde. L-Glutamate 5-semialdehyde + Orthophosphate + NADP+ <=> L-Glutamyl 5-phosphate + NADPH + H+ (R03313, EC 1.2.1.41). Catalysed by glutamate-5-semialdehyde dehydrogenase: CSCA_1176.
3) L-Glutamate 5-semialdehyde <=> (S)-1-Pyrroline-5-carboxylate. L-Glutamate 5-semialdehyde <=> (S)-1-Pyrroline-5-carboxylate + H2O (R03314). Non-enzymatic.
4) (S)-1-Pyrroline-5-carboxylate <=> L-Proline. L-Proline + NADP+ <=> (S)-1-Pyrroline-5-carboxylate + NADPH + H+ (R01251, EC 1.5.1.2). Catalysed by pyrroline-5-carboxylate reductase: CSCA_0867, CSCA_1275.

## Polyamine biosynthesis, arginine => agmatine => putrescine => spermidine (module M00133, partly present)
1) L-Arginine => Agmatine. L-Arginine <=> Agmatine + CO2 (R00566, EC 4.1.1.19). Catalysed by arginine decarboxylase: CSCA_4775.
2) Agmatine => Putrescine. Reaction R01157. No gene is listed for this step.
3) New starting compound: S-Adenosyl-L-methionine => S-Adenosylmethioninamine. S-Adenosyl-L-methionine + H+ <=> S-Adenosylmethioninamine + CO2 (R00178, EC 4.1.1.50). Catalysed by S-adenosylmethionine decarboxylase: CSCA_1363.
4) S-Adenosylmethioninamine + Putrescine => Spermidine. S-Adenosylmethioninamine + Putrescine <=> 5'-Methylthioadenosine + Spermidine (R01920, EC 2.5.1.16). Catalysed by spermidine synthase: CSCA_4804.

## Further reactions
N-Acetylputrescine => N4-Acetylaminobutanal. N-Acetylputrescine + H2O + Oxygen <=> N4-Acetylaminobutanal + Ammonia + Hydrogen peroxide (R04025, EC 1.4.3.4). Catalysed by monoamine oxidase: CSCA_0805.
(S)-1-Pyrroline-5-carboxylate <=> L-Proline. L-Proline + NAD+ <=> (S)-1-Pyrroline-5-carboxylate + NADH + H+ (R01248, EC 1.5.1.2). Catalysed by pyrroline-5-carboxylate reductase: CSCA_0867, CSCA_1275.
L-Arginine => L-Ornithine. L-Arginine + H2O <=> L-Ornithine + Urea (R00551, EC 3.5.3.1). Catalysed by arginase: CSCA_1491.
L-1-Pyrroline-3-hydroxy-5-carboxylate => Hydroxyproline. Hydroxyproline + NAD+ <=> L-1-Pyrroline-3-hydroxy-5-carboxylate + NADH + H+ (R03291, EC 1.5.1.2). Catalysed by pyrroline-5-carboxylate reductase: CSCA_0867, CSCA_1275.
Hydroxyproline => (S)-1-Pyrroline-5-carboxylate. Hydroxyproline <=> (S)-1-Pyrroline-5-carboxylate + H2O (R11819, EC 4.2.1.172). Catalysed by trans-4-hydroxy-L-proline dehydratase: CSCA_0866.
L-1-Pyrroline-3-hydroxy-5-carboxylate => Hydroxyproline. Hydroxyproline + NADP+ <=> L-1-Pyrroline-3-hydroxy-5-carboxylate + NADPH + H+ (R03293, EC 1.5.1.2). Catalysed by pyrroline-5-carboxylate reductase: CSCA_0867, CSCA_1275.
L-erythro-4-Hydroxyglutamate => (4R)-4-Hydroxy-2-oxoglutarate. L-erythro-4-Hydroxyglutamate + 2-Oxoglutarate <=> (4R)-4-Hydroxy-2-oxoglutarate + L-Glutamate (R05052, EC 2.6.1.1). Catalysed by aspartate aminotransferase: CSCA_2041, CSCA_2098, CSCA_2759; aspartate aminotransferase: CSCA_5151.
L-Proline <=> D-Proline (R01255, EC 5.1.1.4). Catalysed by proline racemase: CSCA_3970, CSCA_3979.
D-Proline => 5-Aminopentanoate. 5-Aminopentanoate <=> D-Proline (R02825, EC 1.21.4.1, 1.4.1.12). Catalysed by D-proline reductase (dithiol) PrdA: CSCA_3976, CSCA_3985, CSCA_4535; D-proline reductase (dithiol) PrdB: CSCA_3974, CSCA_3983, CSCA_4537; 2,4-diaminopentanoate dehydrogenase: CSCA_0127.
Peptide => L-Proline. Peptide + H2O <=> L-Proline + Peptide (R00135, EC 3.4.11.5). Catalysed by proline iminopeptidase: CSCA_1884.

## Other genes on the map
CSCA_4875: ornithine cyclodeaminase [K28013; EC 4.3.1.12]

## Compounds on the reference map, across all species
Peptide; S-Adenosyl-L-methionine; Pyruvate; L-Glutamate; Glyoxylate; L-Arginine; L-Ornithine; Urea; Putrescine; L-Proline; Agmatine; Sarcosine; p-Coumaroyl-CoA; Creatine; Spermidine; 4-Aminobutanoate; Feruloyl-CoA; 5-Aminopentanoate; N-Carbamoylputrescine; L-Aspartate 4-semialdehyde; Nitric oxide; 4-Aminobutyraldehyde; Guanidinoacetate; Spermine; D-Proline; Creatinine; Homocarnosine; 1,3-Diaminopropane; 4-Guanidinobutanoate; N-Carbamoylsarcosine; 5-Amino-2-oxopentanoic acid; S-Adenosylmethioninamine; Hydroxyproline; L-Glutamate 5-semialdehyde; N-Acetyl-L-glutamate 5-semialdehyde; Nopaline; Phosphocreatine; N-Methylhydantoin; 4-Guanidinobutanal; N-Acetylputrescine; 4-Acetamidobutanoate; 4-Guanidinobutanamide; Phosphoguanidinoacetate; L-Glutamyl 5-phosphate; N2-Succinyl-L-arginine; Norspermidine; N2-Succinyl-L-ornithine; 1-Pyrroline-2-carboxylate; 5-Guanidino-2-oxopentanoate; (S)-1-Pyrroline-5-carboxylate; Octopine; L-1-Pyrroline-3-hydroxy-5-carboxylate; trans-3-Hydroxy-L-proline; N-Succinyl-L-glutamate; N-Succinyl-L-glutamate 5-semialdehyde; N(omega)-Hydroxyarginine; N4-Acetylaminobutanal; L-4-Hydroxyglutamate semialdehyde; L-Arginine phosphate; (4R)-4-Hydroxy-2-oxoglutarate; L-erythro-4-Hydroxyglutamate; Feruloylputrescine; gamma-L-Glutamylputrescine; gamma-Glutamyl-gamma-aminobutyraldehyde; 4-(L-gamma-Glutamylamino)butanoate; Carboxyspermidine; Carboxynorspermidine; p-Coumaroylputrescine; cis-3-Hydroxy-L-proline; N1-(3-Aminopropyl)agmatine; N1-[(S)-3-amino-3-carboxypropyl]agmatine

## Modules complete in this genome
Proline biosynthesis, glutamate => proline (M00015)

## Related pathways
Citrate cycle (TCA cycle); Arginine biosynthesis; Alanine, aspartate and glutamate metabolism; Glycine, serine and threonine metabolism; Cysteine and methionine metabolism; Lysine degradation; beta-Alanine metabolism; D-Amino acid metabolism; Glutathione metabolism; Glyoxylate and dicarboxylate metabolism; Butanoate metabolism; Pantothenate and CoA biosynthesis
